KBase model GCF_001578105.1: Glyoxylate and dicarboxylate metabolism
Organism: Martelella sp. AD-3
16 reactions and 28 genes.
The model file names no subsystems; reactions are grouped by the subsystem or pathway that their identifiers have in BiGG, VMH, KEGG or MetaCyc, so a group may be only a fragment of its pathway.

- (R)-3-Hydroxybutanoyl-CoA <-> H2O + Crotonyl-CoA in the cytosol. (3R)-3-Hydroxybutanoyl-CoA hydro-lyase (EC 4.2.1.55), encoded by AZF01_RS19835. KEGG R03027.
- NAD + Glycerate <-> NADH + H+ + Tartronate semialdehyde in the cytosol. (R)-Glycerate:NAD+ oxidoreductase (EC 1.1.1.60), encoded by AZF01_RS17760 and AZF01_RS17200 and AZF01_RS17745 and AZF01_RS14535 and AZF01_RS21175. KEGG R01745.
- Hydroxypyruvate <-> Tartronate semialdehyde in the cytosol. hydroxypyruvate aldose-ketose-isomerase (EC 5.3.1.22), encoded by AZF01_RS11380 and AZF01_RS14530. KEGG R01394.
- NADP + Glycerate <-> NADPH + H+ + Tartronate semialdehyde in the cytosol. (R)-Glycerate:NADP+ oxidoreductase (EC 1.1.1.60), encoded by AZF01_RS17760 and AZF01_RS17200 and AZF01_RS17745 and AZF01_RS14535 and AZF01_RS21175. KEGG R01747.
- Isocitrate <-> Succinate + Glyoxalate in the cytosol. isocitrate glyoxylate-lyase (succinate-forming) (EC 4.1.3.1), encoded by AZF01_RS10555. KEGG R00479.
- NADP + Glycolate <-> NADPH + Glyoxalate + H+ in the cytosol. Glycolate:NADP+ oxidoreductase (EC 1.1.1.26, 1.1.1.79), encoded by AZF01_RS16960. KEGG R00465.
- NAD + Glycolate <-> NADH + Glyoxalate + H+ in the cytosol. Glycolate:NAD+ oxidoreductase (EC 1.1.1.26, 1.1.1.29, 1.1.99.14), encoded by AZF01_RS16960. KEGG R00717.
- H2O + NAD + Glyoxalate <-> NADH + 2 H+ + Oxalate in the cytosol. aldehyde dehydrogenase (glyoxylate, NAD), encoded by AZF01_RS06280 and AZF01_RS03355 and AZF01_RS07225 and AZF01_RS19840 and AZF01_RS21445 and AZF01_RS14455 and AZF01_RS01785 and AZF01_RS10270.
- 4-Hydroxy-2-oxoglutarate <-> Pyruvate + Glyoxalate in the cytosol. 4-hydroxy-2-oxoglutarate glyoxylate-lyase (pyruvate-forming) (EC 4.1.3.16, 4.1.3.42), encoded by AZF01_RS20815. KEGG R00470.
- 2 H2O2 -> 2 H2O + O2 in the cytosol. hydrogen-peroxide:hydrogen-peroxide oxidoreductase (EC 1.11.1.21, 1.11.1.6), encoded by AZF01_RS12985. KEGG R00009.
- H2O + 10-Formyltetrahydrofolate -> Formate + H+ + Tetrahydrofolate in the cytosol. 10-Formyltetrahydrofolate amidohydrolase (EC 3.5.1.10), encoded by AZF01_RS20350 and AZF01_RS02370. KEGG R00944.
- NAD + Formate -> NADH + CO2 in the cytosol. Formate:NAD+ oxidoreductase (EC 1.17.1.9, 1.2.1.2), encoded by AZF01_RS11950 or AZF01_RS00290. KEGG R00519.
- 2 L-Glutamate + 2 Oxidizedferredoxin <-> 2-Oxoglutarate + L-Glutamine + 2 H+ + 2 Reducedferredoxin in the cytosol. L-Glutamate:ferredoxin oxidoreductase (transaminating) (EC 1.4.7.1), encoded by AZF01_RS02105. KEGG R00021.
- H2O + 2-Phosphoglycolate -> Phosphate + Glycolate in the cytosol. 2-Phosphoglycolate phosphohydrolase (EC 3.1.3.18), encoded by AZF01_RS11285 and AZF01_RS05170. KEGG R01334.
- O2 + Glycolate -> H2O2 + Glyoxalate in the cytosol. Glycolate:oxygen 2-oxidoreductase (EC 1.1.3.15), encoded by AZF01_RS13025. KEGG R00475.
- H2O + NAD + Glycolaldehyde -> NADH + 2 H+ + Glycolate in the cytosol. glycolaldehyde:NAD+ oxidoreductase (EC 1.2.1.21), no gene assigned. KEGG R01333.